Organism: Sulfuritalea hydrogenivorans sk43H DSM 22779, genome GCF_000828635.1 (Betaproteobacteria); 8 of 12 orthologous groups of one pathway present.

- RlmE, 23S rRNA U2552 (ribose-2'-O)-methylase RlmE/FtsJ (COG0293; EC 2.1.1.166): SUTH_RS06675 (WP_231851109.1, 216 aa)
  uridine(2552) in 23S rRNA + S-adenosyl-L-methionine = 2'-O-methyluridine(2552) in 23S rRNA + S-adenosyl-L-homocysteine + H(+)
- RlmH, 23S rRNA pseudoU1915 N3-methylase RlmH (COG1576; EC 2.1.1.177): SUTH_RS00950 (WP_041096382.1, 156 aa)
  pseudouridine(1915) in 23S rRNA + S-adenosyl-L-methionine = N(3)-methylpseudouridine(1915) in 23S rRNA + S-adenosyl-L-homocysteine + H(+)
- RlmJ, 23S rRNA A2030 N6-methylase RlmJ (COG2961; EC 2.1.1.266): SUTH_RS07425 (WP_041098279.1, 290 aa)
  adenosine(2030) in 23S rRNA + S-adenosyl-L-methionine = N(6)-methyladenosine(2030) in 23S rRNA + S-adenosyl-L-homocysteine + H(+)
- RlmK, 23S rRNA G2069 N7-methylase RlmK or C1962 C5-methylase RlmI (COG1092; EC 2.1.1.264): SUTH_RS02795 (WP_041096930.1, 396 aa), SUTH_RS11695 (WP_041099440.1, 338 aa)
  guanosine(2069) in 23S rRNA + S-adenosyl-L-methionine = N(2)-methylguanosine(2069) in 23S rRNA + S-adenosyl-L-homocysteine + H(+)
- RlmL, 23S rRNA G2445 N2-methylase RlmL (COG0116; EC 2.1.1.173): SUTH_RS01340 (WP_041096481.1, 391 aa)
  guanosine(2445) in 23S rRNA + S-adenosyl-L-methionine = N(2)-methylguanosine(2445) in 23S rRNA + S-adenosyl-L-homocysteine + H(+)
- RlmN, 23S rRNA A2503 and tRNA A37 adenine C2-methylase RlmN (COG0820; EC 2.1.1.192): SUTH_RS05240 (WP_052473283.1, 379 aa), SUTH_RS14805 (WP_052473866.1, 335 aa)
  (1) adenosine(2503) in 23S rRNA + 2 reduced [2Fe-2S]-[ferredoxin] + 2 S-adenosyl-L-methionine = 2-methyladenosine(2503) in 23S rRNA + 5'-deoxyadenosine + L-methionine + 2 oxidized [2Fe-2S]-[ferredoxin] + S-adenosyl-L-homocysteine. (2) adenosine(37) in tRNA + 2 reduced [2Fe-2S]-[ferredoxin] + 2 S-adenosyl-L-methionine = 2-methyladenosine(37) in tRNA + 5'-deoxyadenosine + L-methionine + 2 oxidized [2Fe-2S]-[ferredoxin] + S-adenosyl-L-homocysteine
- RlhA, 23S rRNA C2501 and tRNA U34 5'-hydroxylation protein RlhA/YrrN/YrrO (COG0826): SUTH_RS00530 (WP_041096257.1, 334 aa), SUTH_RS00535 (WP_041101308.1, 293 aa), SUTH_RS05890 (WP_041097819.1, 640 aa), SUTH_RS05960 (WP_041097839.1, 447 aa)
- RluA, 23S rRNA- or tRNA-specific pseudouridine synthase RluA (COG0564; EC 5.4.99.28;EC 5.4.99.29): SUTH_RS08485 (WP_148312884.1, 320 aa), SUTH_RS11670 (WP_231851001.1, 254 aa), SUTH_RS13185 (WP_231851014.1, 336 aa)
  uridine(32) in tRNA = pseudouridine(32) in tRNA; uridine(746) in 23S rRNA = pseudouridine(746) in 23S rRNA
Not found in this genome: RlmF (COG3129), RlmM (COG2933), MrnC (COG1939), YhaM (COG3481)

Pathway or system: 23S rRNA modification.
